Organism: Faecalibacter macacae. Proteins placed by automatic annotation (unreviewed entries).

Sub-pathway: dUMP from dCTP (dUTP route)
Step 2 of 2: dUTP diphosphatase (EC 3.6.1.23). Genes: dut (EAH69_06975, A0A3L9MEU5)
  dUTP + H2O = dUMP + diphosphate + H(+) [RHEA:10248]

Pathway: dUMP biosynthesis (pyrimidine metabolism) in Faecalibacter macacae.
